A KEGG organism pathway
Organism: Luteolibacter luteus (Prokaryotes > Bacteria > Verrucomicrobiota > Luteolibacter)
Derived from the reference map by orthology, which does not show that the pathway is active here.

Reaction sequence 1 (genes listed for only part of it)
1) Triacylglycerol => 1,2-Diacyl-sn-glycerol. Triacylglycerol + H2O <=> 1,2-Diacyl-sn-glycerol + Fatty acid (R02250, EC 3.1.1.3). Catalysed by triacylglycerol lipase: HHL09_18455.
2) 1,2-Diacyl-sn-glycerol => 1-Acylglycerol. 1,2-Diacyl-sn-glycerol + H2O <=> 1-Acylglycerol + Fatty acid (R02687, EC 3.1.1.3). Catalysed by triacylglycerol lipase: HHL09_18455.
3) 1-Acylglycerol => Glycerol. Reaction R01351. No gene is listed for this step.

Further reactions
1-Acyl-sn-glycerol 3-phosphate => Phosphatidate. Phosphatidate + CoA <=> 1-Acyl-sn-glycerol 3-phosphate + Acyl-CoA (R02241, EC 2.3.1.51). Catalysed by 1-acyl-sn-glycerol-3-phosphate acyltransferase: HHL09_01960.
Glycerol => sn-Glycerol 3-phosphate. ATP + Glycerol <=> ADP + sn-Glycerol 3-phosphate (R00847, EC 2.7.1.30). Catalysed by glycerol kinase: glpK (HHL09_09170).
Acyl phosphate + sn-Glycerol 3-phosphate => 1-Acyl-sn-glycerol 3-phosphate. Acyl phosphate + sn-Glycerol 3-phosphate <=> 1-Acyl-sn-glycerol 3-phosphate + Orthophosphate (R12241, EC 2.3.1.275). Catalysed by acyl phosphate:glycerol-3-phosphate acyltransferase: plsY (HHL09_25925).
1,2-Diacyl-sn-glycerol => 3-D-Glucosyl-1,2-diacylglycerol. UDP-glucose + 1,2-Diacyl-sn-glycerol <=> UDP + 3-D-Glucosyl-1,2-diacylglycerol (R02689, EC 2.4.1.315). Catalysed by processive 1,2-diacylglycerol beta-glucosyltransferase: HHL09_22605.
3-D-Glucosyl-1,2-diacylglycerol => Diglucosyldiacylglycerol. 3-D-Glucosyl-1,2-diacylglycerol + UDP-glucose <=> Diglucosyldiacylglycerol + UDP (R04377, EC 2.4.1.315). Catalysed by processive 1,2-diacylglycerol beta-glucosyltransferase: HHL09_22605.
Digalactosyl-diacylglycerol => 1,2-Diacyl-3-beta-D-galactosyl-sn-glycerol. Digalactosyl-diacylglycerol + H2O <=> 1,2-Diacyl-3-beta-D-galactosyl-sn-glycerol + D-Galactose (R04470, EC 3.2.1.22). Catalysed by alpha-galactosidase: HHL09_07915, HHL09_13905.
1,2-Diacyl-sn-glycerol => 1,2-Diacyl-3-alpha-D-glucosyl-sn-glycerol. UDP-glucose + 1,2-Diacyl-sn-glycerol <=> UDP + 1,2-Diacyl-3-alpha-D-glucosyl-sn-glycerol (R10850, EC 2.4.1.337). Catalysed by 1,2-diacylglycerol 3-alpha-glucosyltransferase: HHL09_18930.
D-Glyceraldehyde <=> D-Glycerate. D-Glyceraldehyde + NAD+ + H2O <=> D-Glycerate + NADH + H+ (R01752, EC 1.2.1.3). Catalysed by aldehyde dehydrogenase (NAD+): HHL09_08730.
D-Glycerate => 2-Phospho-D-glycerate. D-Glycerate + ATP <=> 2-Phospho-D-glycerate + ADP (R08572, EC 2.7.1.165). Catalysed by glycerate 2-kinase: HHL09_01530.
Glycerol <=> D-Glyceraldehyde. Glycerol + NADP+ <=> D-Glyceraldehyde + NADPH + H+ (R01041, EC 1.1.1.2). Catalysed by alcohol dehydrogenase (NADP+): HHL09_06615; alcohol dehydrogenase (NADP+): HHL09_08895.
Acyl-[acyl-carrier protein] => Acyl phosphate. Acyl-[acyl-carrier protein] + Orthophosphate <=> Acyl phosphate + Acyl-carrier protein (R12240, EC 2.3.1.274). Catalysed by phosphate acyltransferase: plsX (HHL09_02040).

Name of this pathway: Glycerolipid metabolism - Luteolibacter luteus
KEGG pathway luo00561
Class: Metabolism > Lipid metabolism
